Ribosome - Methanosarcina lacustris
KEGG pathway mls03010
Organism: Methanosarcina lacustris (Prokaryotes > Archaea > Methanobacteriota > Methanosarcina)
Genes are placed on KEGG's reference pathway by orthology. The organism may not use every step.
Class: Genetic Information Processing > Translation

[Genes]
* MSLAZ_3223: small subunit ribosomal RNA [K01977]
* MSLAZ_3254: small subunit ribosomal RNA [K01977]
* MSLAZ_3277: small subunit ribosomal RNA [K01977]
* MSLAZ_3224: large subunit ribosomal RNA [K01980]
* MSLAZ_3256: large subunit ribosomal RNA [K01980]
* MSLAZ_3276: large subunit ribosomal RNA [K01980]
* MSLAZ_3225: 5S ribosomal RNA [K01985]
* MSLAZ_3257: 5S ribosomal RNA [K01985]
* MSLAZ_3275: 5S ribosomal RNA [K01985]
* MSLAZ_1296: SSU ribosomal protein S3Ae [K02984]
* MSLAZ_2556: SSU ribosomal protein S4e [K02987]
* MSLAZ_0871: SSU ribosomal protein S6e [K02991]
* MSLAZ_0658: SSU ribosomal protein S8e [K02995]
* MSLAZ_3035: SSU ribosomal protein S17e [K02962]
* MSLAZ_2747: SSU ribosomal protein S19e [K02966]
* MSLAZ_2262: SSU ribosomal protein S24e [K02974]
* MSLAZ_0477: SSU ribosomal protein S27e [K02978]
* MSLAZ_2261: SSU ribosomal protein S27Ae [K02977]
* MSLAZ_0875: SSU ribosomal protein S28e [K02979]
* MSLAZ_0334: SSU ribosomal protein SAe (S2p) [K02967]
* MSLAZ_2550: SSU ribosomal protein S3e (S3p) [K02982]
* MSLAZ_0680: SSU ribosomal protein S9e (S4p) [K02986]
* MSLAZ_2564: SSU ribosomal protein S2e (S5p) [K02988]
* MSLAZ_0781: SSU ribosomal protein S5e (S7p) [K02992]
* MSLAZ_2559: SSU ribosomal protein S15Ae (S8p) [K02994]
* MSLAZ_0332: SSU ribosomal protein S16e (S9p) [K02996]
* MSLAZ_0784: SSU ribosomal protein S20e (S10p) [K02946]
* MSLAZ_0681: SSU ribosomal protein S14e (S11p) [K02948]
* MSLAZ_0780: SSU ribosomal protein S23e (S12p) [K02950]
* MSLAZ_0679: SSU ribosomal protein S18e (S13p) [K02952]
* MSLAZ_2558: SSU ribosomal protein S29e (S14p) [K02954]
* MSLAZ_2502: SSU ribosomal protein S13e (S15p) [K02956]
* MSLAZ_2553: SSU ribosomal protein S11e (S17p) [K02961]
* MSLAZ_2548: SSU ribosomal protein S15e (S19p) [K02965]
* MSLAZ_2545: LSU ribosomal protein L1e (L4p) [K02930]
* MSLAZ_0876: LSU ribosomal protein L7Ae [K02936]
* MSLAZ_3073: LSU ribosomal protein L10e (L16p) [K02866]
* MSLAZ_1798: LSU ribosomal protein L15e [K02877]
* MSLAZ_0330: LSU ribosomal protein L18e [K02883]
* MSLAZ_2754: LSU ribosomal protein L18Ae [K02944]
* MSLAZ_2562: LSU ribosomal protein L19e [K02885]
* MSLAZ_0887: LSU ribosomal protein L21e [K02889]
* MSLAZ_0874: LSU ribosomal protein L24e [K02896]
* MSLAZ_0778: LSU ribosomal protein L30e [K02908]
* MSLAZ_2752: LSU ribosomal protein L31e [K02910]
* MSLAZ_2561: LSU ribosomal protein L32e [K02912]
* MSLAZ_2395: LSU ribosomal protein L37e [K02922]
* MSLAZ_1807: LSU ribosomal protein L37Ae [K02921]
* MSLAZ_2751: LSU ribosomal protein L39e [K02924]
* MSLAZ_0575: LSU ribosomal protein L40e [K02927]
* MSLAZ_0476: LSU ribosomal protein L44e [K02929]
* MSLAZ_2818: LSU ribosomal protein L10Ae (L1p) [K02863]
* MSLAZ_2547: LSU ribosomal protein L8e (L2p) [K02886]
* MSLAZ_2544: LSU ribosomal protein L3e (L3p) [K02906]
* MSLAZ_2557: LSU ribosomal protein L11e (L5p) [K02931]
* MSLAZ_2560: LSU ribosomal protein L9e (L6p) [K02933]
* MSLAZ_2819: LSU ribosomal protein P0 (L10p) [K02864]
* MSLAZ_2817: LSU ribosomal protein L12e (L11p) [K02867]
* MSLAZ_2820: LSU ribosomal protein L12a (P1/P2) [K02869]
* MSLAZ_0331: LSU ribosomal protein L13Ae (L13p) [K02871]
* MSLAZ_2554: LSU ribosomal protein L23e (L14p) [K02874]
* MSLAZ_2566: LSU ribosomal protein L27Ae (L15p) [K02876]
* MSLAZ_2563: LSU ribosomal protein L5e (L18p) [K02881]
* MSLAZ_2549: LSU ribosomal protein L17e (L22p) [K02890]
* MSLAZ_2546: LSU ribosomal protein L23Ae (L23p) [K02892]
* MSLAZ_2555: LSU ribosomal protein L26e (L24p) [K02895]
* MSLAZ_2551: LSU ribosomal protein L35e (L29p) [K02904]
* MSLAZ_2565: LSU ribosomal protein L7e (L30p) [K02907]
